Organism: Streptococcus oralis subsp. dentisani. Proteins placed by automatic annotation (unreviewed entries).

Sub-pathway: GMP from guanine
Step 1 of 1: hypoxanthine phosphoribosyltransferase (EC 2.4.2.8). Genes: hpt (CYK16_08385, A0A2I1UC94)
  IMP + diphosphate = hypoxanthine + 5-phospho-alpha-D-ribose 1-diphosphate [RHEA:17973]
  GMP + diphosphate = guanine + 5-phospho-alpha-D-ribose 1-diphosphate [RHEA:25424]

Pathway: GMP biosynthesis via salvage pathway (purine metabolism) in Streptococcus oralis subsp. dentisani.
